UDP-alpha-D-glucuronate biosynthesis in Algoriphagus formosus

Class: Nucleotide-sugar biosynthesis. Proteins placed by automatic annotation (unreviewed entries).

Sub-pathway: UDP-alpha-D-glucuronate from UDP-alpha-D-glucose
Step 1 of 1: UDP-glucose 6-dehydrogenase (EC 1.1.1.22). Genes: E1898_05415 (A0A4R5V5Z5)
  UDP-alpha-D-glucose + 2 NAD(+) + H2O = UDP-alpha-D-glucuronate + 2 NADH + 3 H(+) [RHEA:23596]
